Organism: Bordetella genomosp. 12. Proteins placed by automatic annotation (unreviewed entries).

Sub-pathway: (S)-malate from isocitrate
Step 2 of 2: malate synthase (EC 2.3.3.9). Genes: glcB (CAL22_20580, A0A261VDT7)
  glyoxylate + acetyl-CoA + H2O = (S)-malate + CoA + H(+) [RHEA:18181]

Pathway: glyoxylate cycle (carbohydrate metabolism) in Bordetella genomosp. 12.
